Isopentenyl diphosphate biosynthesis via DXP pathway in Salinibacterium xinjiangense

Class: Isoprenoid biosynthesis. Proteins placed by automatic annotation (unreviewed entries).

Sub-pathway: isopentenyl diphosphate from 1-deoxy-D-xylulose 5-phosphate
Step 1 of 6: 1-deoxy-D-xylulose-5-phosphate reductoisomerase (EC 1.1.1.267). Genes: dxr (SAMN06296378_1573, A0A2C8ZKV6)
  2-C-methyl-D-erythritol 4-phosphate + NADP(+) = 1-deoxy-D-xylulose 5-phosphate + NADPH + H(+) [RHEA:13717]
Step 3 of 6: 4-(cytidine 5'-diphospho)-2-C-methyl-D-erythritol kinase (EC 2.7.1.148). Genes: ispE (SAMN06296378_0172, A0A2C8Y9A0)
  4-CDP-2-C-methyl-D-erythritol + ATP = 4-CDP-2-C-methyl-D-erythritol 2-phosphate + ADP + H(+) [RHEA:18437]
Step 4 of 6: 2-C-methyl-D-erythritol 2,4-cyclodiphosphate synthase (EC 4.6.1.12); 2-C-methyl-D-erythritol 4-phosphate cytidylyltransferase (EC 2.7.7.60). Genes: ispD (SAMN06296378_0290, A0A2C8YF49)
  4-CDP-2-C-methyl-D-erythritol 2-phosphate = 2-C-methyl-D-erythritol 2,4-cyclic diphosphate + CMP [RHEA:23864]
  2-C-methyl-D-erythritol 4-phosphate + CTP + H(+) = 4-CDP-2-C-methyl-D-erythritol + diphosphate [RHEA:13429]
Step 5 of 6: (E)-4-hydroxy-3-methylbut-2-enyl-diphosphate synthase (flavodoxin) (EC 1.17.7.3). Genes: ispG (SAMN06296378_1577, A0A2C8ZKV5)
  (2E)-4-hydroxy-3-methylbut-2-enyl diphosphate + oxidized [flavodoxin] + H2O + 2 H(+) = 2-C-methyl-D-erythritol 2,4-cyclic diphosphate + reduced [flavodoxin] [RHEA:43604]
Step 6 of 6: 4-hydroxy-3-methylbut-2-enyl diphosphate reductase (EC 1.17.7.4). Genes: ispH (SAMN06296378_1321, A0A2C8ZH79)
  dimethylallyl diphosphate + 2 oxidized [2Fe-2S]-[ferredoxin] + H2O = (2E)-4-hydroxy-3-methylbut-2-enyl diphosphate + 2 reduced [2Fe-2S]-[ferredoxin] + 2 H(+) [RHEA:24825]
  isopentenyl diphosphate + 2 oxidized [2Fe-2S]-[ferredoxin] + H2O = (2E)-4-hydroxy-3-methylbut-2-enyl diphosphate + 2 reduced [2Fe-2S]-[ferredoxin] + 2 H(+) [RHEA:24488]
